Organism: Paraburkholderia graminis C4D1M. Proteins placed by automatic annotation (unreviewed entries).

Sub-pathway: glycolate from 2-phosphoglycolate
Step 1 of 1: phosphoglycolate phosphatase (EC 3.1.3.18). Genes: BgramDRAFT_0020 (B1FSH0), BgramDRAFT_6217 (B1GA15)
  2-phosphoglycolate + H2O = glycolate + phosphate [RHEA:14369]

Pathway: glycolate biosynthesis (organic acid metabolism) in Paraburkholderia graminis C4D1M.
